MapMan bin: Secondary metabolism > phenolics > flavonoid biosynthesis > flavonol glycosides > flavonol-3-O-rhamnosyltransferase
Species: Medicago truncatula
Database: MapMan bin assignment (PLAZA 5.0)
Identifier: 9.2.2.7.2
Parent bin: Secondary metabolism > phenolics > flavonoid biosynthesis > flavonol glycosides

Genes assigned to this bin (2):
- Medtr4g128690
- Medtr4g128720
